Fatty acid beta-oxidation in Sphingopyxis alaskensis RB2256

Class: Lipid metabolism. Proteins placed by automatic annotation (unreviewed entries).

Member: 3-hydroxyacyl-CoA dehydrogenase (EC 1.1.1.35). Genes: Sala_3068 (Q1GNK0)
  a (3S)-3-hydroxyacyl-CoA + NAD(+) = a 3-oxoacyl-CoA + NADH + H(+) [RHEA:22432]
Other members. Genes: Sala_0223 (Q1GWM5)
